Starch and sucrose metabolism - Sedimentibacter sp. zth1
KEGG pathway sedz00500
Organism: Sedimentibacter sp. zth1 (Prokaryotes > Bacteria > other Bacillota > Sedimentibacter)
The steps and any description are KEGG's general ones. This genome's genes are matched to them by orthology.
Class: Metabolism > Carbohydrate metabolism

[Reactions]
  D-Glucose 1-phosphate => UDP-glucose. UTP + D-Glucose 1-phosphate <=> Diphosphate + UDP-glucose (R00289, EC 2.7.7.9). Catalysed by UTP--glucose-1-phosphate uridylyltransferase: galU (JYG23_11945).
  D-Glucose 1-phosphate <=> D-Glucose 6-phosphate (R08639, EC 5.4.2.2). Catalysed by phosphoglucomutase: JYG23_11950.
  D-Glucose 1-phosphate => CDP-glucose. CTP + D-Glucose 1-phosphate <=> Diphosphate + CDP-glucose (R00956, EC 2.7.7.33). Catalysed by glucose-1-phosphate cytidylyltransferase: rfbF (JYG23_07370).
  D-Glucose 6-phosphate <=> D-Fructose 6-phosphate (R00771, EC 5.3.1.9). Catalysed by glucose-6-phosphate isomerase: JYG23_11485.
